Organism: Orbus hercynius. Proteins placed by automatic annotation (unreviewed entries).

Member: 3-deoxy-8-phosphooctulonate synthase (EC 2.5.1.55). Genes: kdsA (DES39_0839, A0A495RJQ8)
  D-arabinose 5-phosphate + phosphoenolpyruvate + H2O = 3-deoxy-alpha-D-manno-2-octulosonate-8-phosphate + phosphate [RHEA:14053]
Member: Kdo2-lipid IVA acyltransferase (EC 2.3.1.241). Genes: lpxL (DES39_1835, A0A495RB33)
  an alpha-Kdo-(2->4)-alpha-Kdo-(2->6)-lipid IVA + a fatty acyl-[ACP] = an alpha-Kdo-(2->4)-alpha-Kdo-(2->6)-(acyl)-lipid IVA + holo-[ACP] [RHEA:69396]

Pathway: lipopolysaccharide biosynthesis (bacterial outer membrane biogenesis) in Orbus hercynius.
